Inorganic Ion Transport and Metabolism in Streptomyces melanosporofaciens DSM 40318
Subsystem of EMBL GEMs Streptomyces melanosporofaciens DSM 40318, a genome-scale metabolic model of Streptomyces melanosporofaciens DSM 40318. It holds 32 reactions and 20 genes.
The model file names no subsystems; reactions are grouped by the subsystem or pathway that their identifiers have in BiGG, VMH, KEGG or MetaCyc, so a group may be only a fragment of its pathway.

- Arsenate + 2 Reduced glutathione => Arsenite + Oxidized glutathione + H2O in the cytosol. Arsenate reductase (EC 1.20.4.1), encoded by WP_093470722.1.
- H+ [cytosol] + 2 Chloride [periplasm] => 2 Chloride [cytosol] + H+ [periplasm]. Chloride transport out via proton antiport (2:1) (periplasm), no gene assigned.
- ATP [cytosol] + Co2+ [cytosol] + H2O [cytosol] => ADP [cytosol] + H+ [cytosol] + Phosphate [cytosol] + Co2+ [periplasm]. Cobalt (Co+2) ABC transporter (periplasm), encoded by WP_093469123.1.
- Co2+ [cytosol] + H+ [periplasm] => H+ [cytosol] + Co2+ [periplasm]. Cobalt (Co+2) transport out via proton antiport (periplasm), encoded by WP_093465932.1.
- 4 Cu+ + 4 H+ + O2 => 4 Cu2+ + 2 H2O in the periplasm. Cuprous Oxidase (Cu+1) (EC 1.16.3), encoded by WP_093468238.1.
- Enterochelin + UDPglucose => H+ + UDP + Enterobactin monoglycosylated in the cytosol. Glycosyl transferase, encoded by WP_093461970.1 or WP_093462805.1 or WP_093467138.1.
- UDPglucose + Enterobactin monoglycosylated => H+ + UDP + Salmochelin-S4 in the cytosol. Glycosyl transferase, encoded by WP_093461970.1 or WP_093462805.1 or WP_093467138.1.
- Reduced FMN + Isethionic acid + O2 => FMN + Glycolaldehyde + H+ + H2O + Sulfite in the cytosol. FMNH2-dependent monooxygenase (EC 1.14.14.5), encoded by WP_093465851.1.
- Reduced FMN + Methanesulfonate + O2 => Formaldehyde + FMN + H+ + H2O + Sulfite in the cytosol. FMNH2-dependent monooxygenase (methanesulfonate) (EC 1.14.14.5), encoded by WP_093465851.1.
- Ethanesulfonate + Reduced FMN + O2 => Acetaldehyde + FMN + H+ + H2O + Sulfite in the cytosol. FMNH2-dependent monooxygenase (ethanesulfonate), encoded by WP_093465851.1.
- Butanesulfonate + Reduced FMN + O2 => Butanal + FMN + H+ + H2O + Sulfite in the cytosol. FMNH2-dependent monooxygenase (butanesulfonate) (EC 1.14.14.5), encoded by WP_093465851.1.
- Reduced FMN + O2 + Sulfoacetate => FMN + Glyoxylate + H+ + H2O + Sulfite in the cytosol. FMNH2-dependent monooxygenase (sulfoacetate), encoded by WP_093465851.1.
- ATP [cytosol] + H2O [cytosol] + Fe2+ [periplasm] => ADP [cytosol] + Fe2+ [cytosol] + H+ [cytosol] + Phosphate [cytosol]. Iron (II) transport via ABC system (periplasm), encoded by WP_093461446.1.
- Enterochelin [periplasm] + H+ [periplasm] => H+ [cytosol] + Enterochelin [extracellular space]. Enterochelin transport (secretion periplasm), encoded by WP_093463594.1.
- 4 Fe2+ + 4 H+ + O2 => 4 Fe3+ + 2 H2O in the periplasm. Ferroxidase (EC 1.16.3.1), encoded by WP_093468238.1.
- ATP [cytosol] + H2O [cytosol] + Magnesium [periplasm] => ADP [cytosol] + H+ [cytosol] + Magnesium [cytosol] + Phosphate [cytosol]. Magnesium (Mg+2) ABC transporter (ubtake, periplasm) (EC 3.6.3.2), encoded by WP_093466020.1.
- Mn2+ [cytosol] + H+ [periplasm] => H+ [cytosol] + Mn2+ [periplasm]. Manganese (Mn+2) transport out via proton antiport (periplasm), encoded by WP_093465932.1.
- Sodium [cytosol] + 2 H+ [periplasm] => 2 H+ [cytosol] + Sodium [periplasm]. Sodium proton antiporter (H:NA is 2) (periplasm), encoded by WP_093462936.1.
- Sodium [cytosol] + H+ [periplasm] => H+ [cytosol] + Sodium [periplasm]. Sodium transport out via proton antiport (cytoplasm to periplasm), encoded by WP_093461299.1 or WP_093464086.1.
- Ammonium [periplasm] <=> Ammonium [cytosol]. Ammonia reversible transport (periplasm), spontaneous (no gene).
- O2 [periplasm] <=> O2 [cytosol]. O2 transport via diffusion (periplasm), spontaneous (no gene).
- H+ [periplasm] + Phosphate [periplasm] <=> H+ [cytosol] + Phosphate [cytosol]. Phosphate reversible transport via symport (periplasm), encoded by WP_093463588.1.
- H+ [periplasm] + Salmochelin-S4 [periplasm] => H+ [cytosol] + Salmochelin-S4 [extracellular space]. Salmochelin S4 transport secretion periplasm, no gene assigned.
- H+ [periplasm] + Sulfate [periplasm] => H+ [cytosol] + Sulfate [cytosol]. Sulfate transport in via proton symport (periplasm to cytoplasm), no gene assigned.
- Cadmium [cytosol] + H+ [periplasm] => H+ [cytosol] + Cadmium [periplasm]. Cadmium (Cd+2) transport out via proton antiport (periplasm), encoded by WP_093465932.1.
- Cadmium [periplasm] => Cadmium [cytosol]. Cadmium (+2) transport in via permease (no H+), no gene assigned.
- H+ [periplasm] + Potassium [periplasm] => H+ [cytosol] + Potassium [cytosol]. Potassium transport in via proton symport (periplasm), encoded by WP_093463255.1 or WP_093465226.1.
- Potassium [cytosol] + H+ [periplasm] => H+ [cytosol] + Potassium [periplasm]. Potassium transport out via proton antiport (periplasm), encoded by WP_093461299.1.
- Nickel [cytosol] + H+ [periplasm] => H+ [cytosol] + Nickel [periplasm]. Nickle (Ni+2) transport out via proton antiport (periplasm), encoded by WP_093465932.1.
- ATP [cytosol] + H2O [cytosol] + Nickel [periplasm] => ADP [cytosol] + H+ [cytosol] + Nickel [cytosol] + Phosphate [cytosol]. Nickel transport via ABC system (uptake, periplasm) (EC 3.6.3.24), encoded by WP_059144757.1 and WP_093464108.1 and WP_093464110.1.
- Zinc [cytosol] + H+ [periplasm] => H+ [cytosol] + Zinc [periplasm]. Zinc (Zn+2) transport out via proton antiport (periplasm), encoded by WP_093465932.1.
- Zinc [periplasm] => Zinc [cytosol]. Zinc transport in via permease (no H+), no gene assigned.